Tetrahydrofolate biosynthesis in Hyphomonas beringensis

Class: Cofactor biosynthesis. Proteins placed by automatic annotation (unreviewed entries).

Sub-pathway: 2-amino-4-hydroxy-6-hydroxymethyl-7,8-dihydropteridine diphosphate from 7,8-dihydroneopterin triphosphate
Step 3 of 4: dihydroneopterin aldolase (EC 4.1.2.25). Genes: HY29_00725 (A0A062UA97)
  7,8-dihydroneopterin = 6-hydroxymethyl-7,8-dihydropterin + glycolaldehyde [RHEA:10540]

Sub-pathway: 7,8-dihydrofolate from 2-amino-4-hydroxy-6-hydroxymethyl-7,8-dihydropteridine diphosphate and 4-aminobenzoate
Step 1 of 2: dihydropteroate synthase (EC 2.5.1.15). Genes: HY29_00730 (A0A062UG42)
  (7,8-dihydropterin-6-yl)methyl diphosphate + 4-aminobenzoate = 7,8-dihydropteroate + diphosphate [RHEA:19949]
Step 2 of 2: tetrahydrofolate synthase (EC 6.3.2.17); dihydrofolate synthase (EC 6.3.2.12). Genes: HY29_09985 (A0A062UIG3)
  (6S)-5,6,7,8-tetrahydrofolyl-(gamma-L-Glu)(n) + L-glutamate + ATP = (6S)-5,6,7,8-tetrahydrofolyl-(gamma-L-Glu)(n+1) + ADP + phosphate + H(+) [RHEA:10580]
  7,8-dihydropteroate + L-glutamate + ATP = 7,8-dihydrofolate + ADP + phosphate + H(+) [RHEA:23584]
  10-formyltetrahydrofolyl-(gamma-L-Glu)(n) + L-glutamate + ATP = 10-formyltetrahydrofolyl-(gamma-L-Glu)(n+1) + ADP + phosphate + H(+) [RHEA:51904]
  (6R)-5,10-methylenetetrahydrofolyl-(gamma-L-Glu)(n) + L-glutamate + ATP = (6R)-5,10-methylenetetrahydrofolyl-(gamma-L-Glu)(n+1) + ADP + phosphate + H(+) [RHEA:51912]

Sub-pathway: 5,6,7,8-tetrahydrofolate from 7,8-dihydrofolate
Step 1 of 1: dihydrofolate reductase (EC 1.5.1.3). Genes: HY29_08685 (A0A062UDF0)
  (6S)-5,6,7,8-tetrahydrofolate + NADP(+) = 7,8-dihydrofolate + NADPH + H(+) [RHEA:15009]

Not placed at a step:
Other members. Genes: HY29_00720 (A0A062UME7)
